Organism: Caloramator mitchellensis. Proteins placed by automatic annotation (unreviewed entries).

Sub-pathway: (S)-dihydroorotate from bicarbonate
Step 2 of 3: aspartate carbamoyltransferase (EC 2.1.3.2). Genes: pyrB (ABG79_01972, A0A0R3K1S3)
  carbamoyl phosphate + L-aspartate = N-carbamoyl-L-aspartate + phosphate + H(+) [RHEA:20013]
Step 3 of 3: dihydroorotase (EC 3.5.2.3). Genes: pyrC (ABG79_01970, A0A0R3JVC9)
  (S)-dihydroorotate + H2O = N-carbamoyl-L-aspartate + H(+) [RHEA:24296]

Sub-pathway: orotate from (S)-dihydroorotate (NAD(+) route)
Step 1 of 1: dihydroorotate dehydrogenase (NAD(+)) (EC 1.3.1.14). Genes: pyrD (ABG79_01967, A0A0R3JTA0)
  (S)-dihydroorotate + NAD(+) = orotate + NADH + H(+) [RHEA:13513]
  (S)-dihydroorotate + A = orotate + AH2 [RHEA:18073]

Sub-pathway: UMP from orotate
Step 1 of 2: orotate phosphoribosyltransferase (EC 2.4.2.10). Genes: pyrE (ABG79_01966, A0A0R3JRZ3)
  orotidine 5'-phosphate + diphosphate = orotate + 5-phospho-alpha-D-ribose 1-diphosphate [RHEA:10380]
Step 2 of 2: orotidine-5'-phosphate decarboxylase (EC 4.1.1.23). Genes: pyrF (ABG79_01969, A0A0R3JZ55)
  orotidine 5'-phosphate + H(+) = UMP + CO2 [RHEA:11596]

Not placed at a step:
Other members. Genes: pyrK_2 (ABG79_01968, A0A0R3JRV8)

Pathway: UMP biosynthesis via de novo pathway (pyrimidine metabolism) in Caloramator mitchellensis.
